Glycosylphosphatidylinositol-anchor biosynthesis in Streptomyces kaniharaensis

Class: Glycolipid biosynthesis. Proteins placed by automatic annotation (unreviewed entries).

Other members. Genes: F7Q99_12845 (A0A6N7KS24), F7Q99_15195 (A0A6N7KTA7)
